Two-component system - Actinomadura citrea
KEGG pathway acir02020
Organism: Actinomadura citrea (Prokaryotes > Bacteria > Actinomycetota > Actinomadura)
Projected from a reference pathway through KEGG orthologs, so not all of it need apply to this organism.
Class: Environmental Information Processing > Signal transduction

Interactions and regulation (reference wiring, genes placed by orthology):
- Orthophosphate is linked to OG979_13010 [senX3] (relation type not given).
- Potassium cation activates OG979_00715 [kdpD]/OG979_36095 [kdpD]/OG979_36100 [kdpD].
- OG979_00715 [kdpD]/OG979_36095 [kdpD]/OG979_36100 [kdpD] activates OG979_00660 [kdpE]/OG979_36105 [kdpE] by phosphorylation.
- OG979_00660 [kdpE]/OG979_36105 [kdpE] induces expression of kdpA and kdpB.
- CO is linked to OG979_02375 [devS] (relation type not given).
- Nitric oxide is linked to OG979_02375 [devS] (relation type not given).
- mtrB/OG979_05055 [mtrB] activates mtrA by phosphorylation.
- mtrA induces expression of dnaA.

Genes:
- OG979_08155: NADP-dependent malic enzyme [K00027; EC 1.1.1.38]
- OG979_25535: NAD-dependent malic enzyme [K00027; EC 1.1.1.38]
- OG979_36545: nitrate reductase subunit alpha [K00370; EC 1.7.5.1, 1.7.99.-]
- narH (OG979_36550): nitrate reductase subunit beta [K00371; EC 1.7.5.1, 1.7.99.-]
- narI (OG979_36560): respiratory nitrate reductase subunit gamma [K00374; EC 1.7.5.1, 1.7.99.-]
- OG979_18110: cytochrome ubiquinol oxidase subunit I [K00425; EC 7.1.1.7]
- OG979_38620: cytochrome ubiquinol oxidase subunit I [K00425; EC 7.1.1.7]
- cydB (OG979_18115): cytochrome d ubiquinol oxidase subunit II [K00426; EC 7.1.1.7]
- OG979_38625: cytochrome d ubiquinol oxidase subunit II [K00426; EC 7.1.1.7]
- OG979_00545: acetyl-CoA C-acetyltransferase [K00626; EC 2.3.1.9]
- OG979_07910: steroid 3-ketoacyl-CoA thiolase [K00626; EC 2.3.1.9]
- OG979_10865: acetyl-CoA C-acetyltransferase [K00626; EC 2.3.1.9]
- OG979_12345: acetyl-CoA C-acetyltransferase [K00626; EC 2.3.1.9]
- OG979_16650: acetyl-CoA C-acetyltransferase [K00626; EC 2.3.1.9]
- OG979_24580: thiolase domain-containing protein [K00626; EC 2.3.1.9]
- OG979_25500: acetyl-CoA C-acetyltransferase [K00626; EC 2.3.1.9]
- OG979_26545: steroid 3-ketoacyl-CoA thiolase [K00626; EC 2.3.1.9]
- OG979_06820: [protein-PII] uridylyltransferase [K00990; EC 2.7.7.59]
- OG979_31420: alkaline phosphatase D family protein [K01113; EC 3.1.3.1]
- OG979_32310: cellulase family glycosylhydrolase [K01179; EC 3.2.1.4]
- OG979_41295: cellulase family glycosylhydrolase [K01179; EC 3.2.1.4]
- kdpA (OG979_00730): potassium-transporting ATPase potassium-binding subunit [K01546]
- kdpA (OG979_36080): potassium-transporting ATPase potassium-binding subunit [K01546]
- kdpB (OG979_00725): potassium-transporting ATPase subunit KdpB [K01547; EC 7.2.2.6]
- kdpB (OG979_36085): potassium-transporting ATPase subunit KdpB [K01547; EC 7.2.2.6]
- OG979_01480: CoA ester lyase [K01644; EC 4.1.3.34]
- OG979_09310: CoA ester lyase [K01644; EC 4.1.3.34]
- OG979_37015: CoA ester lyase [K01644; EC 4.1.3.34]
- wecB (OG979_23910): UDP-N-acetylglucosamine 2-epimerase (non-hydrolyzing) [K01791; EC 5.1.3.14]
- glnA (OG979_04880): type I glutamate--ammonia ligase [K01915; EC 6.3.1.2]
- OG979_04940: glutamine synthetase family protein [K01915; EC 6.3.1.2]
- OG979_30170: glutamine synthetase beta-grasp domain-containing protein [K01915; EC 6.3.1.2]
- OG979_33440: glutamine synthetase family protein [K01915; EC 6.3.1.2]
- pstS (OG979_13660): phosphate transport system substrate-binding protein [K02040]
- OG979_37200: COX15/CtaA family protein [K02259; EC 1.17.99.9]
- cpaB (OG979_12425): pilus assembly protein CpaB [K02279]
- OG979_12440: CpaF family protein [K02283; EC 7.4.2.8]
- OG979_19375: TadA family conjugal transfer-associated ATPase [K02283; EC 7.4.2.8]
- dnaA (OG979_18365): chromosomal replication initiator protein [K02313]
- OG979_11480: nickel-dependent hydrogenase large subunit [K06281; EC 1.12.99.6]
- OG979_11485: hydrogenase expression protein HypE [K06282; EC 1.12.99.6]
- uraH (OG979_07845): hydroxyisourate hydrolase [K07127; EC 3.5.2.17]
- OG979_17225: M15 family metallopeptidase [K07260; EC 3.4.17.14]
- OG979_38955: M15 family metallopeptidase [K07260; EC 3.4.17.14]
- OG979_00715: DUF4118 domain-containing protein [K07646; EC 2.7.13.3]
- OG979_36095: DUF4118 domain-containing protein [K07646; EC 2.7.13.3]
- OG979_36100: DUF4118 domain-containing protein [K07646; EC 2.7.13.3]
- OG979_38235: HAMP domain-containing histidine kinase [K07653; EC 2.7.13.3]
- OG979_05055: HAMP domain-containing histidine kinase [K07654; EC 2.7.13.3]
- mtrB (OG979_24185): MtrAB system histidine kinase MtrB [K07654; EC 2.7.13.3]
- OG979_00660: response regulator [K07667]
- OG979_36105: response regulator [K07667]
- mtrA (OG979_24180): two-component system, OmpR family, response regulator MtrA [K07670]
- OG979_02375: GAF domain-containing sensor histidine kinase [K07682; EC 2.7.13.3]
- OG979_13010: ATP-binding protein [K07768; EC 2.7.13.3]
- OG979_04045: sensor histidine kinase [K07778; EC 2.7.13.3]
- OG979_14975: histidine kinase [K07778; EC 2.7.13.3]
- OG979_29455: histidine kinase [K07778; EC 2.7.13.3]
- OG979_29635: histidine kinase [K07778; EC 2.7.13.3]
- OG979_10205: Crp/Fnr family transcriptional regulator [K10914]
- OG979_19285: Crp/Fnr family transcriptional regulator [K10914]
- OG979_34045: Crp/Fnr family transcriptional regulator [K10914]
- OG979_36835: Crp/Fnr family transcriptional regulator [K10914]
- OG979_37900: Crp/Fnr family transcriptional regulator [K10914]
- OG979_09870: HAMP domain-containing histidine kinase [K18351; EC 2.7.13.3]
- OG979_41300: glycoside hydrolase family 6 protein [K19668; EC 3.2.1.91]
- OG979_21075: low molecular weight phosphotyrosine protein phosphatase [K25307; EC 3.1.3.48]
